Urea cycle in Bradyrhizobium hipponense

Class: Nitrogen metabolism. Proteins placed by automatic annotation (unreviewed entries).

Sub-pathway: L-ornithine and urea from L-arginine
Step 1 of 1: arginase (EC 3.5.3.1). Genes: rocF (FXV83_08260, A0A5S4YT07)
  L-arginine + H2O = urea + L-ornithine [RHEA:20569]
